Organism: Acer truncatum
Source: MapMan bin assignment (PLAZA 5.0)

Genes assigned to this bin (2):
- Atru.chr4.1870
- Atru.chr4.1871

MapMan bin: External stimuli response > temperature > heat response > monogalactosyldiacylglycerol lipase (HIL1)
Identifier: 26.4.2.2
Parent bin: External stimuli response > temperature > heat response
